# Streptomycin biosynthesis - Sphingomonas paucimobilis
KEGG pathway spau00521
Organism: Sphingomonas paucimobilis (Prokaryotes > Bacteria > Alphaproteobacteria > Sphingomonas)
Derived from the reference map by orthology, which does not show that the pathway is active here.
Class: Metabolism > Biosynthesis of other secondary metabolites

## Reactions
* D-Glucose 1-phosphate <=> D-Glucose 6-phosphate (R08639, EC 5.4.2.2). Catalysed by phosphoglucomutase: DRN02_009745.
* 1D-myo-Inositol 3-phosphate => myo-Inositol. 1D-myo-Inositol 3-phosphate + H2O <=> myo-Inositol + Orthophosphate (R01187, EC 3.1.3.25). Catalysed by myo-inositol-1(or 4)-monophosphatase: DRN02_005830, DRN02_009630.
* D-Glucose => D-Glucose 6-phosphate. ATP + D-Glucose <=> ADP + D-Glucose 6-phosphate (R00299, EC 2.7.1.2). Catalysed by glucokinase: glk (DRN02_001870).
